Organism: Raphanus sativus
Source: PlantRegMap
Method: promoter motif matches that lie in conserved elements or pass the FunTFBS conservation filter

Targets with a functional binding site (FunTFBS) (55):
Rsa1.0_00005.1_g00006.1, Rsa1.0_00085.1_g00014.1, Rsa1.0_00093.1_g00013.1, Rsa1.0_00097.1_g00029.1, Rsa1.0_00127.1_g00030.1, Rsa1.0_00127.1_g00031.1, Rsa1.0_00135.1_g00006.1, Rsa1.0_00139.1_g00012.1, Rsa1.0_00183.1_g00008.1, Rsa1.0_00271.1_g00006.1, Rsa1.0_00313.1_g00005.1, Rsa1.0_00324.1_g00028.1, Rsa1.0_00421.1_g00011.1, Rsa1.0_00576.1_g00024.1, Rsa1.0_00599.1_g00013.1, Rsa1.0_00632.1_g00008.1, Rsa1.0_00640.1_g00005.1, Rsa1.0_00710.1_g00004.1, Rsa1.0_00791.1_g00003.1, Rsa1.0_00855.1_g00006.1, Rsa1.0_00895.1_g00003.1, Rsa1.0_01036.1_g00003.1, Rsa1.0_01055.1_g00002.1, Rsa1.0_01132.1_g00002.1, Rsa1.0_01153.1_g00012.1,
Rsa1.0_01299.1_g00012.1, Rsa1.0_01536.1_g00008.1, Rsa1.0_01774.1_g00001.1, Rsa1.0_01783.1_g00004.1, Rsa1.0_01884.1_g00003.1, Rsa1.0_01920.1_g00001.1, Rsa1.0_01934.1_g00004.1, Rsa1.0_02233.1_g00003.1, Rsa1.0_02355.1_g00004.1, Rsa1.0_02557.1_g00003.1, Rsa1.0_02563.1_g00001.1, Rsa1.0_02563.1_g00002.1, Rsa1.0_02649.1_g00001.1, Rsa1.0_02909.1_g00004.1, Rsa1.0_02967.1_g00005.1, Rsa1.0_03090.1_g00001.1, Rsa1.0_03127.1_g00004.1, Rsa1.0_03127.1_g00005.1, Rsa1.0_03210.1_g00003.1, Rsa1.0_03280.1_g00002.1, Rsa1.0_03448.1_g00004.1, Rsa1.0_04122.1_g00005.1, Rsa1.0_04196.1_g00003.1, Rsa1.0_04196.1_g00004.1, Rsa1.0_04794.1_g00004.1,
Rsa1.0_05347.1_g00002.1, Rsa1.0_05608.1_g00002.1, Rsa1.0_05893.1_g00003.1, Rsa1.0_06149.1_g00002.1, Rsa1.0_06742.1_g00001.1

Targets with a motif in a conserved element (103):
Rsa1.0_00009.1_g00016.1, Rsa1.0_00013.1_g00025.1, Rsa1.0_00013.1_g00026.1, Rsa1.0_00017.1_g00065.1, Rsa1.0_00018.1_g00025.1, Rsa1.0_00025.1_g00015.1, Rsa1.0_00037.1_g00009.1, Rsa1.0_00047.1_g00012.1, Rsa1.0_00056.1_g00040.1, Rsa1.0_00065.1_g00009.1, Rsa1.0_00065.1_g00010.1, Rsa1.0_00065.1_g00039.1, Rsa1.0_00081.1_g00017.1, Rsa1.0_00085.1_g00006.1, Rsa1.0_00088.1_g00025.1, Rsa1.0_00088.1_g00026.1, Rsa1.0_00094.1_g00027.1, Rsa1.0_00100.1_g00021.1, Rsa1.0_00115.1_g00010.1, Rsa1.0_00119.1_g00028.1, Rsa1.0_00123.1_g00008.1, Rsa1.0_00218.1_g00003.1, Rsa1.0_00233.1_g00001.1, Rsa1.0_00233.1_g00002.1, Rsa1.0_00239.1_g00015.1,
Rsa1.0_00240.1_g00017.1, Rsa1.0_00243.1_g00020.1, Rsa1.0_00253.1_g00024.1, Rsa1.0_00272.1_g00008.1, Rsa1.0_00314.1_g00010.1, Rsa1.0_00326.1_g00010.1, Rsa1.0_00335.1_g00008.1, Rsa1.0_00359.1_g00007.1, Rsa1.0_00380.1_g00025.1, Rsa1.0_00383.1_g00001.1, Rsa1.0_00384.1_g00016.1, Rsa1.0_00387.1_g00058.1, Rsa1.0_00395.1_g00001.1, Rsa1.0_00442.1_g00012.1, Rsa1.0_00442.1_g00014.1, Rsa1.0_00454.1_g00010.1, Rsa1.0_00463.1_g00020.1, Rsa1.0_00469.1_g00016.1, Rsa1.0_00480.1_g00018.1, Rsa1.0_00566.1_g00004.1, Rsa1.0_00576.1_g00016.1, Rsa1.0_00576.1_g00017.1, Rsa1.0_00577.1_g00017.1, Rsa1.0_00608.1_g00016.1, Rsa1.0_00661.1_g00008.1,
Rsa1.0_00668.1_g00008.1, Rsa1.0_00709.1_g00013.1, Rsa1.0_00720.1_g00014.1, Rsa1.0_00736.1_g00015.1, Rsa1.0_00759.1_g00010.1, Rsa1.0_00833.1_g00003.1, Rsa1.0_00842.1_g00007.1, Rsa1.0_00842.1_g00008.1, Rsa1.0_00854.1_g00009.1, Rsa1.0_00875.1_g00011.1, Rsa1.0_00911.1_g00009.1, Rsa1.0_01048.1_g00009.1, Rsa1.0_01049.1_g00004.1, Rsa1.0_01058.1_g00003.1, Rsa1.0_01104.1_g00022.1, Rsa1.0_01112.1_g00002.1, Rsa1.0_01137.1_g00005.1, Rsa1.0_01312.1_g00002.1, Rsa1.0_01448.1_g00005.1, Rsa1.0_01506.1_g00010.1, Rsa1.0_01537.1_g00001.1, Rsa1.0_01537.1_g00005.1, Rsa1.0_01537.1_g00019.1, Rsa1.0_01691.1_g00001.1, Rsa1.0_01819.1_g00002.1,
Rsa1.0_01956.1_g00002.1, Rsa1.0_02218.1_g00003.1, Rsa1.0_02295.1_g00009.1, Rsa1.0_02391.1_g00005.1, Rsa1.0_02601.1_g00007.1, Rsa1.0_02671.1_g00002.1, Rsa1.0_02815.1_g00003.1, Rsa1.0_03042.1_g00001.1, Rsa1.0_03092.1_g00002.1, Rsa1.0_03543.1_g00005.1, Rsa1.0_03552.1_g00003.1, Rsa1.0_03560.1_g00004.1, Rsa1.0_03684.1_g00004.1, Rsa1.0_03959.1_g00001.1, Rsa1.0_03974.1_g00002.1, Rsa1.0_04027.1_g00002.1, Rsa1.0_04027.1_g00003.1, Rsa1.0_04139.1_g00002.1, Rsa1.0_04191.1_g00001.1, Rsa1.0_04456.1_g00003.1, Rsa1.0_05007.1_g00001.1, Rsa1.0_05161.1_g00002.1, Rsa1.0_05354.1_g00005.1, Rsa1.0_05633.1_g00003.1, Rsa1.0_05642.1_g00003.1,
Rsa1.0_05642.1_g00004.1, Rsa1.0_06287.1_g00002.1, Rsa1.0_06443.1_g00003.1

Regulon: Rsa1.0_00033.1_g00042.1 targets
